Isopentenyl diphosphate biosynthesis via mevalonate pathway in Friedmanniomyces simplex

Class: Isoprenoid biosynthesis. Proteins placed by automatic annotation (unreviewed entries).

Sub-pathway: isopentenyl diphosphate from (R)-mevalonate
Step 1 of 3: mevalonate kinase (EC 2.7.1.36). Genes: B0A55_10461 (A0A4U0WKW6), B0A55_11545 (A0A4V5NDQ0)
  (R)-mevalonate + ATP = (R)-5-phosphomevalonate + ADP + H(+) [RHEA:17065]
Step 2 of 3: phosphomevalonate kinase (EC 2.7.4.2). Genes: B0A55_00434 (A0A4V5NKD5)
  (R)-5-phosphomevalonate + ATP = (R)-5-diphosphomevalonate + ADP [RHEA:16341]
Step 3 of 3: diphosphomevalonate decarboxylase (EC 4.1.1.33). Genes: B0A55_13287 (A0A4U0VM47)
  (R)-5-diphosphomevalonate + ATP = isopentenyl diphosphate + ADP + CO2 + phosphate [RHEA:23732]

Not placed at a step:
Other members. Genes: B0A55_09532 (A0A4U0XAG6)
